Crocetin biosynthesis

Organism: Pinus taeda
Source: Plant Reactome R-PTA-1119404

Inferred computationally, by protein orthology, from the curated rice pathway; names of forms and residue numbers follow that pathway's proteins.

Parent pathway: Secondary metabolism

Steps:

1. zeaxanthin+O2->crocetin dialdehyde+hydroxy-beta-cyclocitral
Equation: zeaxanthin + O2 → crocetin dialdehyde + hydroxy-beta-cyclocitral
Compartment: cytosol
Catalyst: Homologues of zeaxanthin cleavage dioxygenase (LOC_OS10G08980.1)
Where:
  Homologues of zeaxanthin cleavage dioxygenase (LOC_OS10G08980.1) = any of PITA_000064753-RA, PITA_000031671-RA, PITA_000054027-RA, PITA_000077267-RA, PITA_000087154-RA, PITA_000054029-RA, PITA_000024591-RA, PITA_000065903-RA, PITA_000095543-RA, PITA_000041894-RA, PITA_000078678-RA, PITA_000088629-RA, PITA_000034296-RA, PITA_000072013-RA, PITA_000080425-RA, PITA_000087537-RA, PITA_000084838-RA, PITA_000080597-RA

Genes (18): PITA_000024591-RA, PITA_000031671-RA, PITA_000034296-RA, PITA_000041894-RA, PITA_000054027-RA, PITA_000054029-RA, PITA_000064753-RA, PITA_000065903-RA, PITA_000072013-RA, PITA_000077267-RA, PITA_000078678-RA, PITA_000080425-RA, PITA_000080597-RA, PITA_000084838-RA, PITA_000087154-RA, PITA_000087537-RA, PITA_000088629-RA, PITA_000095543-RA